Pentose phosphate pathway in Propionibacterium acidifaciens F0233

Class: Carbohydrate degradation. Proteins placed by automatic annotation (unreviewed entries).

Sub-pathway: D-ribulose 5-phosphate from D-glucose 6-phosphate (oxidative stage)
Step 1 of 3: glucose-6-phosphate dehydrogenase (NADP(+)) (EC 1.1.1.49); glucose-6-phosphate dehydrogenase [NAD(P)(+)] (EC 1.1.1.363). Genes: zwf (HMPREF0682_2571, U2QFE5)
  D-glucose 6-phosphate + NADP(+) = 6-phospho-D-glucono-1,5-lactone + NADPH + H(+) [RHEA:15841]
Step 2 of 3: 6-phosphogluconolactonase (EC 3.1.1.31). Genes: pgl (HMPREF0682_2568, U2QFE0)
  6-phospho-D-glucono-1,5-lactone + H2O = 6-phospho-D-gluconate + H(+) [RHEA:12556]
Step 3 of 3: phosphogluconate dehydrogenase (NADP(+)-dependent, decarboxylating) (EC 1.1.1.44). Genes: gnd (HMPREF0682_2060, U2PNY8)
  6-phospho-D-gluconate + NADP(+) = D-ribulose 5-phosphate + CO2 + NADPH [RHEA:10116]
